# Longevity regulating pathway - multiple species - Sus scrofa (pig)
KEGG pathway ssc04213
Organism: Sus scrofa (pig) (Eukaryotes > Animals > Mammals > Artiodactyla)
Genes are placed on KEGG's reference pathway by orthology. The organism may not use every step.
Class: Organismal Systems > Aging

Aging is a complex process of accumulation of molecular, cellular, and organ damage, leading to loss of function and increased vulnerability to disease and death. Despite the complexity of aging, recent work has shown that dietary restriction (DR) and genetic down-regulation of nutrient-sensing pathways, namely IIS (insulin/insulin-like growth factor signalling) and TOR (target-of- rapamycin) can substantially increase healthy life span of laboratory model organisms. These nutrient signaling pathways are conserved in various organisms. In worms, flies, and mammals, DR reduces signalling through IIS/TOR pathways, deactivating the PI3K/Akt/TOR intracellular signalling cascade and consequently activating the antiaging FOXO family transcription factor(s). In yeast, the effects of DR on life- span extension are associated with reduced activities of the TOR/Sch9 and Ras/PKA pathways and require the serine-threonine kinase Rim15 and transcription factors Gis1 and Msn2/4. These transcription factors (FOXO, DAF-16, Gis1, and Msn2/4) transactivate genes involved in resistance to oxidative stress, energy metabolism, DNA damage repair, glucose metabolism, autophagy and protection of proteins by chaperones.

[Interactions and regulation (reference wiring, genes placed by orthology)]
  INS activates INSR.
  INSR activates IRS1 group (IRS1, IRS2, IRS3, IRS4).
  IRS1 group activates PIK3CD group (PIK3CD, PIK3CA, PIK3CB, PIK3CG, PIK3R3, PIK3R1, PIK3R2, PIK3R5).
  PIK3CD group activates Phosphatidylinositol-3,4,5-trisphosphate.
  Phosphatidylinositol-3,4,5-trisphosphate activates AKT1/AKT2/AKT3.
  AKT1/AKT2/AKT3 activates ADCY1 group (ADCY1, ADCY2, ADCY3, ADCY8, ADCY4, ADCY5, ADCY6, ADCY7, ADCY9).
  AKT1/AKT2/AKT3 inhibits FOXO1/FOXO3 by phosphorylation.
  AKT1/AKT2/AKT3 activates MTOR/RPTOR/AKT1S1 by phosphorylation.
  AKT1/AKT2/AKT3 indirectly activates PRKAA1 group (PRKAA1, PRKAA2, PRKAB1, PRKAB2, PRKAG2, PRKAG3, PRKAG1).
  ADCY1 group activates 3',5'-Cyclic AMP.
  3',5'-Cyclic AMP activates PRKACB/PRKACA.
  PRKACB/PRKACA inhibits FOXO1/FOXO3 by phosphorylation.
  FOXO1/FOXO3 induces expression of SOD2, CAT and ATG5.
  PRKAA1 group inhibits MTOR/RPTOR/AKT1S1.
  MTOR/RPTOR/AKT1S1 activates RPS6KB1/RPS6KB2 by phosphorylation.
  IGF1 activates IGF1R.
  IGF1R activates HRAS/KRAS/NRAS.
  HRAS/KRAS/NRAS activates PIK3CD group.
  INS/IGF1 activates IGF1R.
  IGF1R activates IRS1 and PIK3CD group.
  IRS1 activates PIK3CD group.
  AKT1/AKT2/AKT3 inhibits FOXO3 by phosphorylation.
  AKT1/AKT2/AKT3 activates MTOR/RPTOR by phosphorylation.
  FOXO3 induces expression of SOD2/SOD1 and HSPA1L group (HSPA1L, HSPA8, HSPA1B, HSPA6, CRYAB).
  MTOR/RPTOR activates RPS6KB1/RPS6KB2 by phosphorylation.
  MTOR/RPTOR inhibits EIF4EBP2.
  EIF4EBP2 induces expression of SOD2/SOD1 and HSPA1L group.
  SIRT1 activates FOXO1/FOXO3.
  PRKAA1 group inhibits MTOR/RPTOR.
  HDAC2/HDAC1 indirectly inhibits SIRT1.
  INSR activates IRS1 and PIK3CA group (PIK3CD, PIK3CA, PIK3CB, PIK3CG).
  IRS1 activates PIK3CA group.
  PIK3CA group activates Phosphatidylinositol-3,4,5-trisphosphate.
  RPS6KB1/RPS6KB2 inhibits FOXA2.
  FOXA2 induces expression of SOD2 and CAT.
  FOXO3 induces expression of SOD2 and CAT.
  SIRT1 activates FOXO3.

[Genes]
  PIK3CD (100518131): phosphatidylinositol 4,5-bisphosphate 3-kinase catalytic subunit delta isoform isoform X1 [K00922; EC 2.7.1.153]
  PIK3CA (100621789): phosphatidylinositol 4,5-bisphosphate 3-kinase catalytic subunit alpha isoform [K00922; EC 2.7.1.153]
  PIK3CB (100622559): phosphatidylinositol 4,5-bisphosphate 3-kinase catalytic subunit beta isoform isoform X1 [K00922; EC 2.7.1.153]
  PIK3CG (396979): phosphatidylinositol 4,5-bisphosphate 3-kinase catalytic subunit gamma isoform [K00922; EC 2.7.1.153]
  PIK3R3 (100511937): phosphatidylinositol 3-kinase regulatory subunit gamma isoform X1 [K02649]
  PIK3R1 (100623707): phosphatidylinositol 3-kinase regulatory subunit alpha isoform X2 [K02649]
  PIK3R2 (100739510): phosphatidylinositol 3-kinase regulatory subunit beta [K02649]
  PIK3R5 (396851): phosphoinositide 3-kinase regulatory subunit 5 [K02649]
  HRAS (110259208): GTPase HRas isoform X1 [K02833]
  HSPA1L (100144518): heat shock 70 kDa protein 1-like [K03283]
  HSPA8 (100511890): heat shock cognate 71 kDa protein [K03283]
  HSPA1B (396648): heat shock 70 kDa protein 1B [K03283]
  HSPA6 (396906): heat shock 70 kDa protein [K03283]
  CLPB (100524385): caseinolytic peptidase B protein homolog isoform X1 [K03695]
  CAT (397568): catalase [K03781; EC 1.11.1.6]
  PRKACB (100623628): cAMP-dependent protein kinase catalytic subunit beta isoform X1 [K04345; EC 2.7.11.11]
  PRKACA (397652): cAMP-dependent protein kinase catalytic subunit alpha isoform X1 [K04345; EC 2.7.11.11]
  AKT1 (100126861): RAC-alpha serine/threonine-protein kinase [K04456; EC 2.7.11.1]
  AKT2 (100127478): RAC-beta serine/threonine-protein kinase [K04456; EC 2.7.11.1]
  AKT3 (100513811): RAC-gamma serine/threonine-protein kinase [K04456; EC 2.7.11.1]
  INS (397415): insulin precursor [K04526]
  INSR (396755): insulin receptor isoform X1 [K04527; EC 2.7.10.1]
  SOD2 (100154319): superoxide dismutase [Mn], mitochondrial [K04564; EC 1.15.1.1]
  SOD1 (397036): superoxide dismutase [Cu-Zn] [K04565; EC 1.15.1.1]
  RPS6KB1 (100127158): ribosomal protein S6 kinase beta-1 isoform X1 [K04688; EC 2.7.11.1]
  RPS6KB2 (100512153): ribosomal protein S6 kinase beta-2 isoform X1 [K04688; EC 2.7.11.1]
  IGF1R (397350): insulin-like growth factor 1 receptor precursor [K05087; EC 2.7.10.1]
  IGF1 (397491): insulin-like growth factor I precursor [K05459]
  HDAC2 (100156170): histone deacetylase 2 [K06067; EC 3.5.1.98]
  HDAC1 (100622482): histone deacetylase 1 [K06067; EC 3.5.1.98]
  IRS2 (110255858): LOW QUALITY PROTEIN: insulin receptor substrate 2 [K07187]
  PRKAA1 (100145903): 5'-AMP-activated protein kinase catalytic subunit alpha-1 [K07198; EC 2.7.11.31]
  PRKAA2 (397504): 5'-AMP-activated protein kinase catalytic subunit alpha-2 [K07198; EC 2.7.11.31]
  PRKAB1 (100156537): 5'-AMP-activated protein kinase subunit beta-1 [K07199]
  PRKAB2 (100157793): 5'-AMP-activated protein kinase subunit beta-2 [K07199]
  PRKAG2 (100515868): 5'-AMP-activated protein kinase subunit gamma-2 isoform X9 [K07200]
  PRKAG3 (397149): 5'-AMP-activated protein kinase subunit gamma-3 [K07200]
  PRKAG1 (414426): 5'-AMP-activated protein kinase subunit gamma-1 [K07200]
  FOXO1 (397077): forkhead box protein O1 [K07201]
  MTOR (100127359): serine/threonine-protein kinase mTOR [K07203; EC 2.7.11.1]
  RPTOR (100512677): regulatory-associated protein of mTOR isoform X7 [K07204]
  KRAS (100518251): GTPase KRas isoform X2 [K07827]
  NRAS (100739349): GTPase NRas precursor [K07828]
  FOXA2 (100513828): hepatocyte nuclear factor 3-beta isoform X1 [K08035]
  ADCY1 (100624934): adenylate cyclase type 1 [K08041; EC 4.6.1.1]
  ADCY2 (100517503): LOW QUALITY PROTEIN: adenylate cyclase type 2 [K08042; EC 4.6.1.1]
  ADCY3 (100514402): adenylate cyclase type 3 [K08043; EC 4.6.1.1]
  ADCY8 (100622999): adenylate cyclase type 8 isoform X1 [K08043, K08048; EC 4.6.1.1, 4.6.1.1]
  ADCY4 (100152067): adenylate cyclase type 4 [K08044; EC 4.6.1.1]
  ADCY5 (100155970): adenylate cyclase type 5 isoform X1 [K08045; EC 4.6.1.1]
  ADCY6 (100522613): LOW QUALITY PROTEIN: adenylate cyclase type 6 [K08046; EC 4.6.1.1]
  ADCY7 (100620994): adenylate cyclase type 7 isoform X1 [K08047; EC 4.6.1.1]
  ADCY9 (100625423): adenylate cyclase type 9 isoform X1 [K08049; EC 4.6.1.1]
  ATG5 (100739102): autophagy protein 5 isoform X1 [K08339]
  FOXO3 (733621): forkhead box protein O3 [K09408]
  CRYAB (100519789): alpha-crystallin B chain [K09542]
  SIRT1 (751859): NAD-dependent protein deacetylase sirtuin-1 [K11411; EC 2.3.1.286]
  IRS1 (100512686): insulin receptor substrate 1 [K16172]
  AKT1S1 (100519715): proline-rich AKT1 substrate 1 isoform X2 [K16184]
  IRS3 (100515824): insulin receptor substrate 3 [K17445]
  IRS4 (100622674): insulin receptor substrate 4 [K17446]
  EIF4EBP2 (100523927): eukaryotic translation initiation factor 4E-binding protein 2 [K18644]
